One subsystem of EMBL GEMs Corynebacterium lactis RW2 5, a genome-scale metabolic model of Corynebacterium lactis RW2 5: 12 reactions and 12 genes.
The model file names no subsystems; reactions are grouped by the subsystem or pathway that their identifiers have in BiGG, VMH, KEGG or MetaCyc, so a group may be only a fragment of its pathway.

- Acetyl-CoA + L-Homoserine <-> CoA + O Acetyl L homoserine in the cytosol. Homoserine O trans acetylase (EC 2.3.1.31), encoded by WP_053411535.1.
- Hydrogen sulfide + O Acetyl L homoserine -> Acetate + H+ + L-Homocysteine in the cytosol. O acetylhomoserine  thiol  lyase (EC 2.5.1.49), encoded by WP_053411754.1.
- S-Adenosyl-L-homocysteine + H2O <-> Adenosine + L-Homocysteine in the cytosol. Adenosylhomocysteinase (EC 3.3.1.1), encoded by WP_053411593.1.
- L-Homocysteine + L-Serine -> L-Cystathionine + H2O in the cytosol. Cystathionine beta synthase (EC 4.2.1.22), encoded by WP_082313391.1.
- L-Cystathionine + H2O -> L-Homocysteine + Ammonium + Pyruvate in the cytosol. Cystathionine b-lyase (EC 4.4.1.8), encoded by WP_053411536.1 or WP_053412541.1.
- S-Adenosyl-L-methionine + L-Homocysteine -> S-Adenosyl-L-homocysteine + H+ + L-Methionine in the cytosol. Homocysteine S-methyltransferase (EC 2.1.1.10), encoded by WP_053411391.1.
- ATP + H2O + L-Methionine -> S-Adenosyl-L-methionine + Phosphate + Diphosphate in the cytosol. Methionine adenosyltransferase (EC 2.5.1.6), encoded by WP_053412122.1.
- Hydrogen peroxide + L-Methionine -> H2O + L-Methionine Sulfoxide in the cytosol. Methionine oxidation (spontaneous), spontaneous (no gene).
- L-Methionine Sulfoxide + Reduced thioredoxin -> H2O + L-Methionine + Oxidized thioredoxin in the cytosol. L-methionine-S-oxide reductase (EC 1.8.4.14), encoded by WP_053411406.1 and WP_053413103.1.
- Hydrogen peroxide + L-Methionine -> H2O + L-methionine-R-sulfoxide in the cytosol. Methionine oxidation 2 (spontaneous), spontaneous (no gene).
- L-methionine-R-sulfoxide + Reduced thioredoxin -> H2O + L-Methionine + Oxidized thioredoxin in the cytosol. L-methionine-R-sulfoxide reductase (EC 1.8.4.14), encoded by WP_053413301.1.
- 5-Methyltetrahydrofolate + L-Homocysteine -> H+ + L-Methionine + 5,6,7,8-Tetrahydrofolate in the cytosol. Methionine synthase (EC 2.1.1.13), encoded by WP_053412182.1.

Genes: WP_053411593.1, WP_053411754.1, WP_053411536.1, WP_053412541.1, WP_082313391.1, WP_053411391.1, WP_053411535.1, WP_053412122.1, WP_053412182.1, WP_053411406.1, WP_053413103.1, WP_053413301.1

Subsystem: Methionine Metabolism